(R,R)-butane-2,3-diol biosynthesis in Acetobacter aceti

Class: Polyol metabolism. Proteins placed by automatic annotation (unreviewed entries).

Sub-pathway: (R,R)-butane-2,3-diol from pyruvate
Step 2 of 3: acetolactate decarboxylase (EC 4.1.1.5). Genes: ALDC (Q53405)
  (2S)-2-acetolactate + H(+) = (R)-acetoin + CO2 [RHEA:21580]
